Polypeptide chain elongation in Metabacillus idriensis

Class: Protein biosynthesis. Proteins placed by automatic annotation (unreviewed entries).

Other members. Genes: efp (GJU41_16900, A0A6I2MEL5)
